Organism: Actinoplanes italicus. Proteins placed by automatic annotation (unreviewed entries).

Sub-pathway: D-ribose 5-phosphate from beta-D-ribopyranose
Step 2 of 2: ribokinase (EC 2.7.1.15). Genes: rbsK (CLV67_102591, A0A2T0KMF0)
  D-ribose + ATP = D-ribose 5-phosphate + ADP + H(+) [RHEA:13697]

Pathway: D-ribose degradation (carbohydrate metabolism) in Actinoplanes italicus.
